One subsystem of AGORA2 Brachyspira aalborgi PC3997IV, a genome-scale metabolic model of Brachyspira aalborgi PC3997IV, version 2.01: 10 reactions and 11 genes.

- D-Fructose 1-phosphate ⇌ Dihydroxyacetone phosphate + D-Glyceraldehyde in the cytosol. D-Fructose 1-Phosphate D-Glyceraldehyde-3-Phosphate-Lyase (EC 4.1.2.13), encoded by Brachyspira_aalborgi_PC3997IV__.RAST.CDS.487 or Brachyspira_aalborgi_PC3997IV__.RAST.CDS.920.
- L-Fuculose 1-phosphate ⇌ Dihydroxyacetone phosphate + (S)-lactaldehyde in the cytosol. L-fuculose 1-phosphate aldolase (EC 4.1.2.17), encoded by Brachyspira_aalborgi_PC3997IV__.RAST.CDS.913.
- ATP + D-Mannose → ADP + H+ + D-Mannose 6-phosphate in the cytosol. Hexokinase (D-Mannose:ATP) (EC 2.7.1.1, 2.7.1.7), no gene assigned.
- D-Mannose 6-phosphate ⇌ D-Fructose 6-phosphate in the cytosol. Mannose-6-Phosphate Isomerase (EC 5.3.1.8), encoded by Brachyspira_aalborgi_PC3997IV__.RAST.CDS.1953 or Brachyspira_aalborgi_PC3997IV__.RAST.CDS.2019.
- D-Mannitol 1-phosphate + NAD+ ⇌ D-Fructose 6-phosphate + H+ + NADH in the cytosol. mannitol-1-phosphate 5-dehydrogenase (EC 1.1.1.17), encoded by Brachyspira_aalborgi_PC3997IV__.RAST.CDS.1833.
- D-Mannose 1-phosphate ⇌ D-Mannose 6-phosphate in the cytosol. Phosphomannomutase (EC 5.4.2.8), encoded by Brachyspira_aalborgi_PC3997IV__.RAST.CDS.8.
- ATP + D-Fructose → ADP + D-Fructose 6-phosphate + H+ in the cytosol. Hexokinase (D-Fructose:ATP) (EC 2.7.1.1, 2.7.1.4), encoded by Brachyspira_aalborgi_PC3997IV__.RAST.CDS.2028.
- GDP + H+ + D-Mannose 1-phosphate → GDP-alpha-D-mannose(2-) + phosphate in the cytosol. Mannose-1-Phosphate Guanylyltransferase (GDP) (EC 2.7.7.22), encoded by Brachyspira_aalborgi_PC3997IV__.RAST.CDS.1736.
- GDP-alpha-D-mannose(2-) → GDP-4-dehydro-6-deoxy-alpha-D-mannose(2-) + H2O in the cytosol. GDP-D-Mannose Dehydratase (EC 4.2.1.47), encoded by Brachyspira_aalborgi_PC3997IV__.RAST.CDS.352.
- GDP-4-dehydro-6-deoxy-alpha-D-mannose(2-) + H+ + NADPH → GDP-L-fucose(2-) + NADP+ in the cytosol. GDP-L-Fucose Synthase (EC 1.1.1.271), encoded by Brachyspira_aalborgi_PC3997IV__.RAST.CDS.353.

Genes: Brachyspira_aalborgi_PC3997IV__.RAST.CDS.487, Brachyspira_aalborgi_PC3997IV__.RAST.CDS.920, Brachyspira_aalborgi_PC3997IV__.RAST.CDS.913, Brachyspira_aalborgi_PC3997IV__.RAST.CDS.353, Brachyspira_aalborgi_PC3997IV__.RAST.CDS.352, Brachyspira_aalborgi_PC3997IV__.RAST.CDS.2028, Brachyspira_aalborgi_PC3997IV__.RAST.CDS.1833, Brachyspira_aalborgi_PC3997IV__.RAST.CDS.1736, Brachyspira_aalborgi_PC3997IV__.RAST.CDS.1953, Brachyspira_aalborgi_PC3997IV__.RAST.CDS.2019, Brachyspira_aalborgi_PC3997IV__.RAST.CDS.8

Subsystem: Fructose and mannose metabolism